Murein Recycling in Reichenbachiella faecimaris DSM 26133
Subsystem of EMBL GEMs Reichenbachiella faecimaris DSM 26133, a genome-scale metabolic model of Reichenbachiella faecimaris DSM 26133. It holds 31 reactions and 16 genes.
The model file names no subsystems; reactions are grouped by the subsystem or pathway that their identifiers have in BiGG, VMH, KEGG or MetaCyc, so a group may be only a fragment of its pathway.

- L-alanine-L-glutamate + H2O -> L-Alanine + L-Glutamate in the cytosol. L-alanyl-gamma-L-glutamate peptidase (EC 3.4.13.18), encoded by WP_084373517.1.
- H2O + Two disacharide linked murein units, pentapeptide crosslinked tetrapeptide (A2pm->D-ala) (middle of chain) -> Two linked disacharide pentapeptide and tetrapeptide murein units (uncrosslinked, middle of chain) in the periplasm. Murein D,D-endopeptidase (murein5px4p) (periplasm), encoded by WP_084371291.1.
- H2O + Three disacharide linked murein units (tetrapeptide crosslinked tetrapeptide (A2pm->D-ala) & tetrapeptide corsslinked tetrapeptide (A2pm->D-ala)) (middle of chain) -> Three disacharide linked murein units (tetrapeptide crosslinked tetrapeptide (A2pm->D-ala), one uncrosslinked tetrapaptide) (middle of chain) in the periplasm. Murein D,D-endopeptidase (murein4px4px4p) (periplasm), encoded by WP_084371291.1.
- Three disacharide linked murein units (tetrapeptide crosslinked tetrapeptide (A2pm->D-ala), one uncrosslinked tetrapaptide) (middle of chain) -> N-Acetyl-D-glucosamine(anhydrous)N-Acetylmuramyl-tetrapeptide + Two disacharide linked murein units, tetrapeptide corsslinked tetrapeptide (A2pm->D-ala) (middle of chain) in the periplasm. Murein lytic transglycosylase (murein4px4p4p) (periplasm), encoded by WP_084370485.1 or WP_084372619.1 or WP_084372936.1.
- N-Acetyl-D-glucosamine(anhydrous)N-Acetylmuramyl-tetrapeptide + H2O -> L-alanine-D-glutamate-meso-2,6-diaminoheptanedioate-D-alanine + N-Acetyl-D-glucosamine(anhydrous)N-Acetylmuramic acid in the periplasm. N-Acetyl-D-glucosamine(anhydrous)N-Acetylmuramyl-tetrapeptide amidase (periplasm), encoded by WP_084370850.1.
- ATP [cytosol] + H2O [cytosol] + L-alanine-D-glutamate-meso-2,6-diaminoheptanedioate-D-alanine [periplasm] -> L-alanine-D-glutamate-meso-2,6-diaminoheptanedioate-D-alanine [cytosol] + ADP [cytosol] + H+ [cytosol] + Phosphate [cytosol]. Tetrapeptide (LalaDgluMdapDala) transport via ABC system (periplasm), no gene assigned.
- L-alanine-D-glutamate-meso-2,6-diaminoheptanedioate-D-alanine + H2O -> L-alanine-D-glutamate-meso-2,6-diaminoheptanedioate + D-Alanine in the cytosol. Tetrapeptide L,D-carboxypeptidase, encoded by WP_084373979.1.
- L-alanine-D-glutamate-meso-2,6-diaminoheptanedioate + ATP + UDP-N-acetylmuramate -> ADP + H+ + Phosphate + UDP-N-acetylmuramoyl-L-alanyl-D-gamma-glutamyl-meso-2,6-diaminopimelate in the cytosol. UDP-N-acetylmuramate:L-alanyl-gamma-D-glutamyl-meso-diaminopimelate ligase, encoded by WP_084374133.1.
- L-alanine-D-glutamate-meso-2,6-diaminoheptanedioate-D-alanine + ATP + UDP-N-acetylmuramate -> ADP + H+ + Phosphate + UDP-N-acetylmuramoyl-L-alanyl-D-gamma-glutamyl-meso-2,6-diaminopimelate-D-alanine in the cytosol. UDP-N-acetylmuramate:L-alanyl-gamma-D-glutamyl-meso-diaminopimelate-D-alanine ligase, encoded by WP_084374133.1.
- H2O + UDP-N-acetylmuramoyl-L-alanyl-D-gamma-glutamyl-meso-2,6-diaminopimelate-D-alanine -> D-Alanine + UDP-N-acetylmuramoyl-L-alanyl-D-gamma-glutamyl-meso-2,6-diaminopimelate in the cytosol. UDP-N-acetylmuramoyl-L-alanyl-D-gamma-glutamyl-meso-2,6-diaminopimelate-D-alanine L,D-carboxypeptidase, encoded by WP_084373979.1.
- N-Acetyl-D-glucosamine(anhydrous)N-Acetylmuramic acid [periplasm] + H+ [periplasm] -> N-Acetyl-D-glucosamine(anhydrous)N-Acetylmuramic acid [cytosol] + H+ [cytosol]. GlcNAc-anhMurNAc transport in via proton symport (periplasm), no gene assigned.
- N-Acetyl-D-glucosamine(anhydrous)N-Acetylmuramic acid + H2O -> N-Acetyl-D-glucosamine + 1,6-anhydrous-N-Acetylmuramate in the cytosol. N-Acetyl-D-glucosamine(anhydrous)N-Acetylmuramyl beta -1,4-N-acetylglucosaminidase, encoded by WP_084372116.1.
- N-Acetyl-D-glucosamine + ATP -> N-Acetyl-D-glucosamine 6-phosphate + ADP + H+ in the cytosol. N-acetylglucosamine kinase (EC 2.7.1.59), no gene assigned.
- 1,6-anhydrous-N-Acetylmuramate + ATP + H2O -> N-acetylmuramate 6-phosphate + ADP + H+ in the cytosol. 1,6-anhydrous-N-Acetylmuramate kinase, no gene assigned.
- N-Acetyl-D-glucosamine(anhydrous)N-Acetylmuramyl-tetrapeptide [periplasm] + H+ [periplasm] -> N-Acetyl-D-glucosamine(anhydrous)N-Acetylmuramyl-tetrapeptide [cytosol] + H+ [cytosol]. GlcNAc-anhMurNAc tetrapeptide transport in via proton symport (periplasm), no gene assigned.
- N-Acetyl-D-glucosamine(anhydrous)N-Acetylmuramyl-tetrapeptide + H2O -> L-alanine-D-glutamate-meso-2,6-diaminoheptanedioate-D-alanine + N-Acetyl-D-glucosamine(anhydrous)N-Acetylmuramic acid in the cytosol. N-Acetyl-D-glucosamine(anhydrous)N-Acetylmuramyl-tetrapeptide amidase, encoded by WP_084370850.1.
- N-Acetyl-D-glucosamine(anhydrous)N-Acetylmuramyl-tetrapeptide + H2O -> D-Alanine + N-Acetyl-D-glucosamine(anhydrous)N-Acetylmuramyl-tripeptide in the cytosol. N-Acetyl-D-glucosamine(anhydrous)N-Acetylmuramyl-tetrapeptide L,D-carboxypeptidase, encoded by WP_084373979.1.
- N-Acetyl-D-glucosamine(anhydrous)N-Acetylmuramyl-tripeptide + H2O -> L-alanine-D-glutamate-meso-2,6-diaminoheptanedioate + N-Acetyl-D-glucosamine(anhydrous)N-Acetylmuramic acid in the cytosol. N-Acetyl-D-glucosamine(anhydrous)N-Acetylmuramyl-tripeptide amidase, encoded by WP_084370850.1.
- N-Acetyl-D-glucosamine(anhydrous)N-Acetylmuramyl-tripeptide + H2O -> N-Acetyl-D-glucosamine + 1,6-anhydrous-N-Acetylmuramyl-tripeptide in the cytosol. N-Acetyl-D-glucosamine(anhydrous)N-Acetylmuramyl-tripeptide beta -1,4-N-acetylglucosaminidase, encoded by WP_084372116.1.
- 1,6-anhydrous-N-Acetylmuramyl-tripeptide + H2O -> L-alanine-D-glutamate-meso-2,6-diaminoheptanedioate + 1,6-anhydrous-N-Acetylmuramate in the cytosol. Anhydrous-N-Acetylmuramyl-tripeptide amidase, encoded by WP_084370850.1.
- N-Acetyl-D-glucosamine(anhydrous)N-Acetylmuramyl-tetrapeptide + H2O -> N-Acetyl-D-glucosamine + 1,6-anhydrous-N-Acetylmuramyl-tetrapeptide in the cytosol. N-Acetyl-D-glucosamine(anhydrous)N-Acetylmuramyl-tetrapeptide beta -1,4-N-acetylglucosaminidase, encoded by WP_084372116.1.
- 1,6-anhydrous-N-Acetylmuramyl-tetrapeptide + H2O -> L-alanine-D-glutamate-meso-2,6-diaminoheptanedioate-D-alanine + 1,6-anhydrous-N-Acetylmuramate in the cytosol. Anhydrous-N-Acetylmuramyl-tetrapeptide amidase, encoded by WP_084370850.1.
- 1,6-anhydrous-N-Acetylmuramyl-tetrapeptide + H2O -> D-Alanine + 1,6-anhydrous-N-Acetylmuramyl-tripeptide in the cytosol. Anhydrous-N-Acetylmuramyl-tetrapeptide L,D-carboxypeptidase, encoded by WP_084373979.1.
- H2O + Two disacharide linked murein units, tetrapeptide corsslinked tetrapeptide (A2pm->D-ala) (middle of chain) -> Two linked disacharide tetrapeptide murein units (uncrosslinked, middle of chain) in the periplasm. Murein D,D-endopeptidase (murein4px4p) (periplasm), encoded by WP_084371291.1.
- Two linked disacharide tetrapeptide murein units (uncrosslinked, middle of chain) -> 2 N-Acetyl-D-glucosamine(anhydrous)N-Acetylmuramyl-tetrapeptide in the periplasm. Murein lytic transglycosylase (murein4p4p) (periplasm), encoded by WP_084370485.1 or WP_084372619.1 or WP_084372936.1.
- H2O + Two disacharide linked murein units, pentapeptide corsslinked tripeptide (A2pm->A2pm) (middle of chain) -> Two linked disacharide pentapeptide and tripeptide murein units (uncrosslinked, middle of chain) in the periplasm. Murein L,D-endopeptidase (murein5px3p) (periplasm), encoded by WP_084371057.1 or WP_084371828.1 or WP_084372211.1 or WP_084372578.1 or WP_084373655.1 or WP_084374292.1 or WP_084374471.1.
- Two linked disacharide tetrapeptide and tripeptide murein units (uncrosslinked, middle of chain) -> N-Acetyl-D-glucosamine(anhydrous)N-Acetylmuramyl-tripeptide + N-Acetyl-D-glucosamine(anhydrous)N-Acetylmuramyl-tetrapeptide in the periplasm. Murein lytic transglycosylase (murein4p3p) (periplasm), encoded by WP_084370485.1 or WP_084372619.1 or WP_084372936.1.
- N-Acetyl-D-glucosamine(anhydrous)N-Acetylmuramyl-tripeptide + H2O -> L-alanine-D-glutamate-meso-2,6-diaminoheptanedioate + N-Acetyl-D-glucosamine(anhydrous)N-Acetylmuramic acid in the periplasm. N-Acetyl-D-glucosamine(anhydrous)N-Acetylmuramyl-tripeptide amidase (periplasm), encoded by WP_084370850.1.
- ATP [cytosol] + H2O [cytosol] + L-alanine-D-glutamate-meso-2,6-diaminoheptanedioate [periplasm] -> L-alanine-D-glutamate-meso-2,6-diaminoheptanedioate [cytosol] + ADP [cytosol] + H+ [cytosol] + Phosphate [cytosol]. Tripeptide (LalaDgluMdap) transport via ABC system (periplasm), no gene assigned.
- N-Acetyl-D-glucosamine(anhydrous)N-Acetylmuramyl-tripeptide [periplasm] + H+ [periplasm] -> N-Acetyl-D-glucosamine(anhydrous)N-Acetylmuramyl-tripeptide [cytosol] + H+ [cytosol]. GlcNAc-anhMurNAc tripeptide transport in via proton symport (periplasm), no gene assigned.
- Two linked disacharide tripeptide murein units (uncrosslinked, middle of chain) -> 2 N-Acetyl-D-glucosamine(anhydrous)N-Acetylmuramyl-tripeptide in the periplasm. Murein lytic transglycosylase (murein3p3p) (periplasm), encoded by WP_084370485.1 or WP_084372619.1 or WP_084372936.1.